A KEGG organism pathway
Organism: Lactococcus taiwanensis (Prokaryotes > Bacteria > Bacilli > Lactococcus)
Projected from a reference pathway through KEGG orthologs, so not all of it need apply to this organism.

Reaction sequence 1:
1) Chorismate => Anthranilate. Chorismate + Ammonia <=> Anthranilate + Pyruvate + H2O (R00985, EC 4.1.3.27). Catalysed by anthranilate synthase component I: trpE (JW886_06630); anthranilate synthase component II: JW886_06625. Alternatively: Chorismate + L-Glutamine <=> Anthranilate + Pyruvate + L-Glutamate (R00986, EC 4.1.3.27). Catalysed by anthranilate synthase component I: trpE; anthranilate synthase component II: JW886_06625.
2) Anthranilate <=> N-(5-Phospho-D-ribosyl)anthranilate. N-(5-Phospho-D-ribosyl)anthranilate + Diphosphate <=> Anthranilate + 5-Phospho-alpha-D-ribose 1-diphosphate (R01073, EC 2.4.2.18). Catalysed by anthranilate phosphoribosyltransferase: trpD (JW886_06620).
3) N-(5-Phospho-D-ribosyl)anthranilate <=> 1-(2-Carboxyphenylamino)-1-deoxy-D-ribulose 5-phosphate (R03509, EC 5.3.1.24). Catalysed by phosphoribosylanthranilate isomerase: JW886_06610.
4) 1-(2-Carboxyphenylamino)-1-deoxy-D-ribulose 5-phosphate <=> Indoleglycerol phosphate. 1-(2-Carboxyphenylamino)-1-deoxy-D-ribulose 5-phosphate <=> Indoleglycerol phosphate + CO2 + H2O (R03508, EC 4.1.1.48). Catalysed by indole-3-glycerol phosphate synthase: trpC (JW886_06615).
5) Indoleglycerol phosphate <=> L-Tryptophan. L-Serine + Indoleglycerol phosphate <=> L-Tryptophan + D-Glyceraldehyde 3-phosphate + H2O (R02722, EC 4.2.1.20). Catalysed by tryptophan synthase alpha chain: JW886_06595; tryptophan synthase beta chain: trpB (JW886_06600).

Reaction sequence 2 (genes listed for only part of it):
1) Phosphoenolpyruvate + D-Erythrose 4-phosphate => 2-Dehydro-3-deoxy-D-arabino-heptonate 7-phosphate. Phosphoenolpyruvate + D-Erythrose 4-phosphate + H2O <=> 2-Dehydro-3-deoxy-D-arabino-heptonate 7-phosphate + Orthophosphate (R01826, EC 2.5.1.54). Catalysed by 3-deoxy-7-phosphoheptulonate synthase: JW886_01480.
2) 2-Dehydro-3-deoxy-D-arabino-heptonate 7-phosphate => 3-Dehydroquinate. 2-Dehydro-3-deoxy-D-arabino-heptonate 7-phosphate <=> 3-Dehydroquinate + Orthophosphate (R03083, EC 4.2.3.4). Catalysed by 3-dehydroquinate synthase: JW886_08280.
3) 3-Dehydroquinate <=> 3-Dehydroshikimate. 3-Dehydroquinate <=> 3-Dehydroshikimate + H2O (R03084, EC 4.2.1.10). Catalysed by 3-dehydroquinate dehydratase I: aroD (JW886_07750).
4) 3-Dehydroshikimate <=> Shikimate. Reaction R02413. No gene is listed for this step.
5) Shikimate => Shikimate 3-phosphate. ATP + Shikimate <=> ADP + Shikimate 3-phosphate (R02412, EC 2.7.1.71). Catalysed by shikimate kinase: JW886_08205.
6) Shikimate 3-phosphate <=> 5-O-(1-Carboxyvinyl)-3-phosphoshikimate. Phosphoenolpyruvate + Shikimate 3-phosphate <=> Orthophosphate + 5-O-(1-Carboxyvinyl)-3-phosphoshikimate (R03460, EC 2.5.1.19). Catalysed by 3-phosphoshikimate 1-carboxyvinyltransferase: aroA (JW886_08210).
7) 5-O-(1-Carboxyvinyl)-3-phosphoshikimate => Chorismate. 5-O-(1-Carboxyvinyl)-3-phosphoshikimate <=> Chorismate + Orthophosphate (R01714, EC 4.2.3.5). Catalysed by chorismate synthase: aroC (JW886_08255).

Reaction sequence 3:
1) Chorismate <=> Prephenate (R01715, EC 5.4.99.5). Catalysed by chorismate mutase: JW886_00680.
2) Prephenate => Phenylpyruvate. Prephenate <=> Phenylpyruvate + H2O + CO2 (R01373, EC 4.2.1.51). Catalysed by prephenate dehydratase: pheA (JW886_08200).
3) Phenylpyruvate <=> L-Phenylalanine. L-Phenylalanine + 2-Oxoglutarate <=> Phenylpyruvate + L-Glutamate (R00694, EC 2.6.1.9). Catalysed by histidinol-phosphate aminotransferase: JW886_05815.

Reaction sequence 4:
1) Chorismate <=> Prephenate. Reaction R01715 (JW886_00680), as in step 1 of reaction sequence 3.
2) Prephenate <=> 3-(4-Hydroxyphenyl)pyruvate. Prephenate + NAD+ <=> 3-(4-Hydroxyphenyl)pyruvate + CO2 + NADH + H+ (R01728, EC 1.3.1.12). Catalysed by prephenate dehydrogenase: JW886_08215.
3) 3-(4-Hydroxyphenyl)pyruvate <=> L-Tyrosine. L-Tyrosine + 2-Oxoglutarate <=> 3-(4-Hydroxyphenyl)pyruvate + L-Glutamate (R00734, EC 2.6.1.9). Catalysed by histidinol-phosphate aminotransferase: JW886_05815.

Further reactions:
L-Arogenate => L-Phenylalanine. L-Arogenate <=> L-Phenylalanine + H2O + CO2 (R00691, EC 4.2.1.51). Catalysed by prephenate dehydratase: pheA.
Indoleglycerol phosphate <=> Indole. Indoleglycerol phosphate <=> Indole + D-Glyceraldehyde 3-phosphate (R02340, EC 4.2.1.20). Catalysed by tryptophan synthase alpha chain: JW886_06595; tryptophan synthase beta chain: trpB.
Indole => L-Tryptophan. L-Serine + Indole <=> L-Tryptophan + H2O (R00674, EC 4.2.1.20). Catalysed by tryptophan synthase alpha chain: JW886_06595; tryptophan synthase beta chain: trpB.

The pathway described above: Phenylalanine, tyrosine and tryptophan biosynthesis - Lactococcus taiwanensis
KEGG pathway lti00400
Class: Metabolism > Amino acid metabolism

Modules complete in this genome:
Tryptophan biosynthesis, chorismate => tryptophan (M00023)
